A KEGG organism pathway
Organism: Polypterus senegalus (gray bichir) (Eukaryotes > Animals > Fishes > other Actinopterygii)
Genes are placed on KEGG's reference pathway by orthology. The organism may not use every step.

[Reaction sequence 1]
1) beta-D-Glucose 6-phosphate => D-Glucono-1,5-lactone 6-phosphate. beta-D-Glucose 6-phosphate + NADP+ <=> D-Glucono-1,5-lactone 6-phosphate + NADPH + H+ (R02736, EC 1.1.1.363, 1.1.1.49). Catalysed by glucose-6-phosphate 1-dehydrogenase: g6pd (120542008); hexose-6-phosphate dehydrogenase: h6pd (120530846). Alternatively: beta-D-Glucose 6-phosphate + NAD+ <=> D-Glucono-1,5-lactone 6-phosphate + NADH + H+ (R10907, EC 1.1.1.363). Catalysed by glucose-6-phosphate 1-dehydrogenase: g6pd.
2) D-Glucono-1,5-lactone 6-phosphate => 6-Phospho-D-gluconate. D-Glucono-1,5-lactone 6-phosphate + H2O <=> 6-Phospho-D-gluconate (R02035, EC 3.1.1.31). Catalysed by 6-phosphogluconolactonase: pgls (120541118); hexose-6-phosphate dehydrogenase: h6pd.
3) 6-Phospho-D-gluconate => D-Ribulose 5-phosphate. 6-Phospho-D-gluconate + NADP+ <=> D-Ribulose 5-phosphate + CO2 + NADPH + H+ (R01528, EC 1.1.1.44). Catalysed by 6-phosphogluconate dehydrogenase: pgd (120530884). Alternatively: 6-Phospho-D-gluconate + NAD+ <=> D-Ribulose 5-phosphate + CO2 + NADH + H+ (R10221, EC 1.1.1.343). Catalysed by 6-phosphogluconate dehydrogenase: pgd.
4) D-Ribulose 5-phosphate <=> D-Xylulose 5-phosphate (R01529, EC 5.1.3.1). Catalysed by ribulose-phosphate 3-epimerase: rpe (120530705).
5) From the product of step 3: D-Ribulose 5-phosphate <=> D-Ribose 5-phosphate. D-Ribose 5-phosphate <=> D-Ribulose 5-phosphate (R01056, EC 5.3.1.6). Catalysed by ribose 5-phosphate isomerase A: rpia (120528021).
6) D-Ribose 5-phosphate + D-Xylulose 5-phosphate <=> Sedoheptulose 7-phosphate + D-Glyceraldehyde 3-phosphate. Sedoheptulose 7-phosphate + D-Glyceraldehyde 3-phosphate <=> D-Ribose 5-phosphate + D-Xylulose 5-phosphate (R01641, EC 2.2.1.1). Catalysed by transketolase: 120540322, tktb (120542169).
7) Sedoheptulose 7-phosphate + D-Glyceraldehyde 3-phosphate <=> D-Erythrose 4-phosphate + D-Fructose 6-phosphate (R08575, EC 2.2.1.2). Catalysed by transaldolase: taldo1 (120535808).
8) D-Erythrose 4-phosphate + D-Xylulose 5-phosphate <=> D-Fructose 6-phosphate + D-Glyceraldehyde 3-phosphate. D-Fructose 6-phosphate + D-Glyceraldehyde 3-phosphate <=> D-Erythrose 4-phosphate + D-Xylulose 5-phosphate (R01067, EC 2.2.1.1). Catalysed by transketolase: 120540322, tktb.
9) D-Fructose 6-phosphate <=> alpha-D-Glucose 6-phosphate. alpha-D-Glucose 6-phosphate <=> D-Fructose 6-phosphate (R13199, EC 5.3.1.9). Catalysed by glucose-6-phosphate isomerase: gpib (120535609).
10) alpha-D-Glucose 6-phosphate <=> beta-D-Glucose 6-phosphate (R02739, EC 5.3.1.9). Catalysed by glucose-6-phosphate isomerase: gpib.

[Further reactions]
  D-Fructose 6-phosphate => D-Fructose 1,6-bisphosphate. ATP + D-Fructose 6-phosphate <=> ADP + D-Fructose 1,6-bisphosphate (R00756, EC 2.7.1.11). Catalysed by 6-phosphofructokinase 1: pfkmb (120524894), pfkpa (120529608), 120531138.
  D-Fructose 1,6-bisphosphate <=> D-Glyceraldehyde 3-phosphate. D-Fructose 1,6-bisphosphate <=> Glycerone phosphate + D-Glyceraldehyde 3-phosphate (R01068, EC 4.1.2.13). Catalysed by fructose-bisphosphate aldolase, class I: 120531649, aldob (120538079).
  D-Ribose 5-phosphate <=> 5-Phospho-alpha-D-ribose 1-diphosphate. ATP + D-Ribose 5-phosphate <=> AMP + 5-Phospho-alpha-D-ribose 1-diphosphate (R01049, EC 2.7.6.1). Catalysed by ribose-phosphate pyrophosphokinase: 120522879, 120537152, 120537154, 120537157.
  D-Fructose 1,6-bisphosphate => D-Fructose 6-phosphate. D-Fructose 1,6-bisphosphate + H2O <=> D-Fructose 6-phosphate + Orthophosphate (R00762, EC 3.1.3.11). Catalysed by fructose-1,6-bisphosphatase I: 120532526, 120532527.
  alpha-D-Glucose 6-phosphate <=> beta-D-Fructose 6-phosphate (R02740, EC 5.3.1.9). Catalysed by glucose-6-phosphate isomerase: gpib.
  D-Gluconic acid => 6-Phospho-D-gluconate. ATP + D-Gluconic acid <=> ADP + 6-Phospho-D-gluconate (R01737, EC 2.7.1.12). Catalysed by gluconokinase: 120528568.
  D-Glycerate => 2-Phospho-D-glycerate. D-Glycerate + ATP <=> 2-Phospho-D-glycerate + ADP (R08572, EC 2.7.1.165). Catalysed by glycerate 2-kinase: glyctk (120540438).
  D-Glucono-1,5-lactone => D-Gluconic acid. D-Glucono-1,5-lactone + H2O <=> D-Gluconic acid (R01519, EC 3.1.1.17). Catalysed by gluconolactonase: rgn (120523430).
  D-Ribose <=> D-Ribose 5-phosphate. ATP + D-Ribose <=> ADP + D-Ribose 5-phosphate (R01051, EC 2.7.1.15). Catalysed by ribokinase: rbks (120526724).
  alpha-D-Ribose 1-phosphate <=> D-Ribose 5-phosphate (R01057, EC 5.4.2.2, 5.4.2.7). Catalysed by phosphoglucomutase: pgm1 (120515254); phosphoglucomutase / phosphopentomutase: pgm2 (120527644).
  Sedoheptulose => Sedoheptulose 7-phosphate. ATP + Sedoheptulose <=> ADP + Sedoheptulose 7-phosphate (R01844, EC 2.7.1.14). Catalysed by sedoheptulokinase: shpk (120531280).
  2-Deoxy-D-ribose 1-phosphate <=> 2-Deoxy-D-ribose 5-phosphate (R02749, EC 5.4.2.7). Catalysed by phosphoglucomutase / phosphopentomutase: pgm2.
  2-Deoxy-D-ribose 5-phosphate <=> D-Glyceraldehyde 3-phosphate. 2-Deoxy-D-ribose 5-phosphate <=> D-Glyceraldehyde 3-phosphate + Acetaldehyde (R01066, EC 4.1.2.4). Catalysed by deoxyribose-phosphate aldolase: dera (120539402).
  Deoxyribose <=> 2-Deoxy-D-ribose 5-phosphate. 2-Deoxy-D-ribose 5-phosphate + ADP <=> Deoxyribose + ATP (R02750, EC 2.7.1.15). Catalysed by ribokinase: rbks.

The pathway described above: Pentose phosphate pathway - Polypterus senegalus (gray bichir)
KEGG pathway psex00030
Class: Metabolism > Carbohydrate metabolism

[Modules complete in this genome]
  Pentose phosphate pathway (Pentose phosphate cycle) (M00004)
  PRPP biosynthesis, ribose-5P => PRPP (M00005)
  Pentose phosphate pathway, oxidative phase, glucose-6P => ribulose-5P (M00006)
  Pentose phosphate pathway, non-oxidative phase, fructose-6P => ribose-5P (M00007)
